MAP2K and MAPK activation

Organism: Dictyostelium discoideum
Source: Reactome R-DDI-5674135

Inferred computationally, by protein orthology, from the curated human pathway; names of forms and residue numbers follow that pathway's proteins.

PMID: 22177953, 19091303, 22569528, 20674547, 21779496

Part of: RAF/MAP kinase cascade

Steps, following the curated links (steps without a link are placed after those that make their inputs):

Reaction 1: MAP2Ks and MAPKs bind to the activated RAF complex
Reaction: MAP2K homo/heterodimers [cytosol] + MAPKs [cytosol] + RAF/MAPK scaffolds [cytosol] + p21 RAS:GTP:activated RAF homo/heterodimer complexes [plasma membrane] → activated RAF:scaffold:MAP2K:MAPK complex [plasma membrane]
Negative regulators: p21 RAS:GTP:activated RAF1 homo/heterodimer:PEBP1 [plasma membrane]
Where:
  MAP2K homo/heterodimers = any of MAP2K1 dimer, MAP2K1:MAPK2K2 heterodimer, MAP2K2 dimer
  MAP2K1 dimer = complex of 2 MAP2K1 (nek4)
  MAP2K1:MAPK2K2 heterodimer = complex of MAP2K2 (nek4), MAP2K1 (nek4)
  MAP2K2 dimer = complex of 2 MAP2K2 (nek4)
  MAPKs = any of MAPK1 (glkA), MAPK3 (glkA)
  RAF/MAPK scaffolds = any of p-S311 KSR1:MARK3, KSR2 (roco7), Homologues of IQGAP1
  p-S311 KSR1:MARK3 = complex of Homologues of MARK3, Homologues of p-S311 KSR1
  Homologues of MARK3 = any of MARK3 (mrkA), MARK3 (DDB_G0280133)
  Homologues of p-S311 KSR1 = any of p-S311 KSR1 (splA), p-S311 KSR1 (splB), p-S311 KSR1 (DDB_G0267566), p-S311 KSR1 (kinX), p-S311 KSR1 (DDB_G0291516), p-S311 KSR1 (DDB_G0291664), p-S311 KSR1 (DDB_G0290621), p-S311 KSR1 (DDB_G0290471), p-S311 KSR1 (kinY), p-S311 KSR1 (DDB_G0288147), p-S311 KSR1 (7tmk1), p-S311 KSR1 (phg2), p-S311 KSR1 (DDB_G0283397), p-S311 KSR1 (DDB_G0282963), p-S311 KSR1 (DDB_G0282895), p-S311 KSR1 (drkC), p-S311 KSR1 (DDB_G0280461), p-S311 KSR1 (roco6), p-S311 KSR1 (zak2), p-S311 KSR1 (DDB_G0272254), p-S311 KSR1 (DDB_G0272092), p-S311 KSR1 (gefX), p-S311 KSR1 (roco7), p-S311 KSR1 (DDB_G0267686), p-S311 KSR1 (roco11), p-S311 KSR1 (roco4), p-S311 KSR1 (zakA), p-S311 KSR1 (DDB_G0275165), p-S311 KSR1 (spkA-1), p-S311 KSR1 (qkgA-1)
  p-S311 KSR1 (splA): with O-phospho-L-serine at 311
  p-S311 KSR1 (splB): with O-phospho-L-serine at 311
  p-S311 KSR1 (DDB_G0267566): with O-phospho-L-serine at 311
  p-S311 KSR1 (kinX): with O-phospho-L-serine at 311
  p-S311 KSR1 (DDB_G0291516): with O-phospho-L-serine at 311
  p-S311 KSR1 (DDB_G0291664): with O-phospho-L-serine at 311
  p-S311 KSR1 (DDB_G0290621): with O-phospho-L-serine at 311
  p-S311 KSR1 (DDB_G0290471): with O-phospho-L-serine at 311
  p-S311 KSR1 (kinY): with O-phospho-L-serine at 311
  p-S311 KSR1 (DDB_G0288147): with O-phospho-L-serine at 311
  p-S311 KSR1 (7tmk1): with O-phospho-L-serine at 311
  p-S311 KSR1 (phg2): with O-phospho-L-serine at 311
  p-S311 KSR1 (DDB_G0283397): with O-phospho-L-serine at 311
  p-S311 KSR1 (DDB_G0282963): with O-phospho-L-serine at 311
  p-S311 KSR1 (DDB_G0282895): with O-phospho-L-serine at 311
  p-S311 KSR1 (drkC): with O-phospho-L-serine at 311
  p-S311 KSR1 (DDB_G0280461): with O-phospho-L-serine at 311
  p-S311 KSR1 (roco6): with O-phospho-L-serine at 311
  p-S311 KSR1 (zak2): with O-phospho-L-serine at 311
  p-S311 KSR1 (DDB_G0272254): with O-phospho-L-serine at 311
  p-S311 KSR1 (DDB_G0272092): with O-phospho-L-serine at 311
  p-S311 KSR1 (gefX): with O-phospho-L-serine at 311
  p-S311 KSR1 (roco7): with O-phospho-L-serine at 311
  p-S311 KSR1 (DDB_G0267686): with O-phospho-L-serine at 311
  p-S311 KSR1 (roco11): with O-phospho-L-serine at 311
  p-S311 KSR1 (roco4): with O-phospho-L-serine at 311
  p-S311 KSR1 (zakA): with O-phospho-L-serine at 311
  p-S311 KSR1 (DDB_G0275165): with O-phospho-L-serine at 311
  p-S311 KSR1 (spkA-1): with O-phospho-L-serine at 311
  p-S311 KSR1 (qkgA-1): with O-phospho-L-serine at 311
  Homologues of IQGAP1 = any of gapA(2-1657), IQGAP1 (DDB_G0289033), rgaA(2-1657)
  p21 RAS:GTP:activated RAF homo/heterodimer complexes = complex of p21 RAS:GTP:'activator' RAFs:YWHAB dimer, activated RAF/KSR1
  p21 RAS:GTP:'activator' RAFs:YWHAB dimer = complex of p21 RAS:GTP, YWHAB dimer, 'activator' RAFs
  p21 RAS:GTP = complex of mature p21 RAS, GTP
  mature p21 RAS = any of Homologues of S-Farn-Me-PalmS KRAS4A, Homologues of S-Farn-Me PalmS NRAS, Homologues of S-Farn-Me-2xPalmS HRAS, Homologues of S-Farn-Me KRAS4B
  Homologues of S-Farn-Me-PalmS KRAS4A = any of S-Farn-Me-PalmS KRAS4A (rasD), S-Farn-Me-PalmS KRAS4A (rasG), S-Farn-Me-PalmS KRAS4A (rasB), S-Farn-Me-PalmS KRAS4A (rasC), S-Farn-Me-PalmS KRAS4A (rasS), S-Farn-Me-PalmS KRAS4A (DDB_G0293786), S-Farn-Me-PalmS KRAS4A (rsmA), S-Farn-Me-PalmS KRAS4A (rsmB), S-Farn-Me-PalmS KRAS4A (DDB_G0280437), S-Farn-Me-PalmS KRAS4A (rasZ), S-Farn-Me-PalmS KRAS4A (rasU), S-Farn-Me-PalmS KRAS4A (rasY), S-Farn-Me-PalmS KRAS4A (rasX), S-Farn-Me-PalmS KRAS4A (rasV), S-Farn-Me-PalmS KRAS4A (rasW)
  S-Farn-Me-PalmS KRAS4A (rasD): with S-farnesyl-L-cysteine methyl ester at 186, S-palmitoyl-L-cysteine at 180
  S-Farn-Me-PalmS KRAS4A (rasG): with S-farnesyl-L-cysteine methyl ester at 186, S-palmitoyl-L-cysteine at 180
  S-Farn-Me-PalmS KRAS4A (rasB): with S-farnesyl-L-cysteine methyl ester at 186, S-palmitoyl-L-cysteine at 180
  S-Farn-Me-PalmS KRAS4A (rasC): with S-farnesyl-L-cysteine methyl ester at 186, S-palmitoyl-L-cysteine at 180
  S-Farn-Me-PalmS KRAS4A (rasS): with S-farnesyl-L-cysteine methyl ester at 186, S-palmitoyl-L-cysteine at 180
  S-Farn-Me-PalmS KRAS4A (DDB_G0293786): with S-farnesyl-L-cysteine methyl ester at 186, S-palmitoyl-L-cysteine at 180
  S-Farn-Me-PalmS KRAS4A (rsmA): with S-farnesyl-L-cysteine methyl ester at 186, S-palmitoyl-L-cysteine at 180
  S-Farn-Me-PalmS KRAS4A (rsmB): with S-farnesyl-L-cysteine methyl ester at 186, S-palmitoyl-L-cysteine at 180
  S-Farn-Me-PalmS KRAS4A (DDB_G0280437): with S-farnesyl-L-cysteine methyl ester at 186, S-palmitoyl-L-cysteine at 180
  S-Farn-Me-PalmS KRAS4A (rasZ): with S-farnesyl-L-cysteine methyl ester at 186, S-palmitoyl-L-cysteine at 180
  S-Farn-Me-PalmS KRAS4A (rasU): with S-farnesyl-L-cysteine methyl ester at 186, S-palmitoyl-L-cysteine at 180
  S-Farn-Me-PalmS KRAS4A (rasY): with S-farnesyl-L-cysteine methyl ester at 186, S-palmitoyl-L-cysteine at 180
  S-Farn-Me-PalmS KRAS4A (rasX): with S-farnesyl-L-cysteine methyl ester at 186, S-palmitoyl-L-cysteine at 180
  S-Farn-Me-PalmS KRAS4A (rasV): with S-farnesyl-L-cysteine methyl ester at 186, S-palmitoyl-L-cysteine at 180
  S-Farn-Me-PalmS KRAS4A (rasW): with S-farnesyl-L-cysteine methyl ester at 186, S-palmitoyl-L-cysteine at 180
  Homologues of S-Farn-Me PalmS NRAS = any of S-Farn-Me PalmS NRAS (rasD), S-Farn-Me PalmS NRAS (rasG), S-Farn-Me PalmS NRAS (rasB), S-Farn-Me PalmS NRAS (rasC), S-Farn-Me PalmS NRAS (rasS), S-Farn-Me PalmS NRAS (DDB_G0293786), S-Farn-Me PalmS NRAS (rsmA), S-Farn-Me PalmS NRAS (rsmB), S-Farn-Me PalmS NRAS (DDB_G0280437), S-Farn-Me PalmS NRAS (rasZ), S-Farn-Me PalmS NRAS (rasU), S-Farn-Me PalmS NRAS (rasY), S-Farn-Me PalmS NRAS (rasX), S-Farn-Me PalmS NRAS (rasV), S-Farn-Me PalmS NRAS (rasW)
  S-Farn-Me PalmS NRAS (rasD): with S-farnesyl-L-cysteine methyl ester at 186, S-palmitoyl-L-cysteine at 181
  S-Farn-Me PalmS NRAS (rasG): with S-farnesyl-L-cysteine methyl ester at 186, S-palmitoyl-L-cysteine at 181
  S-Farn-Me PalmS NRAS (rasB): with S-farnesyl-L-cysteine methyl ester at 186, S-palmitoyl-L-cysteine at 181
  S-Farn-Me PalmS NRAS (rasC): with S-farnesyl-L-cysteine methyl ester at 186, S-palmitoyl-L-cysteine at 181
  S-Farn-Me PalmS NRAS (rasS): with S-farnesyl-L-cysteine methyl ester at 186, S-palmitoyl-L-cysteine at 181
  S-Farn-Me PalmS NRAS (DDB_G0293786): with S-farnesyl-L-cysteine methyl ester at 186, S-palmitoyl-L-cysteine at 181
  S-Farn-Me PalmS NRAS (rsmA): with S-farnesyl-L-cysteine methyl ester at 186, S-palmitoyl-L-cysteine at 181
  S-Farn-Me PalmS NRAS (rsmB): with S-farnesyl-L-cysteine methyl ester at 186, S-palmitoyl-L-cysteine at 181
  S-Farn-Me PalmS NRAS (DDB_G0280437): with S-farnesyl-L-cysteine methyl ester at 186, S-palmitoyl-L-cysteine at 181
  S-Farn-Me PalmS NRAS (rasZ): with S-farnesyl-L-cysteine methyl ester at 186, S-palmitoyl-L-cysteine at 181
  S-Farn-Me PalmS NRAS (rasU): with S-farnesyl-L-cysteine methyl ester at 186, S-palmitoyl-L-cysteine at 181
  S-Farn-Me PalmS NRAS (rasY): with S-farnesyl-L-cysteine methyl ester at 186, S-palmitoyl-L-cysteine at 181
  S-Farn-Me PalmS NRAS (rasX): with S-farnesyl-L-cysteine methyl ester at 186, S-palmitoyl-L-cysteine at 181
  S-Farn-Me PalmS NRAS (rasV): with S-farnesyl-L-cysteine methyl ester at 186, S-palmitoyl-L-cysteine at 181
  S-Farn-Me PalmS NRAS (rasW): with S-farnesyl-L-cysteine methyl ester at 186, S-palmitoyl-L-cysteine at 181
  Homologues of S-Farn-Me-2xPalmS HRAS = any of S-Farn-Me-2xPalmS HRAS (rasD), S-Farn-Me-2xPalmS HRAS (rasG)
  S-Farn-Me-2xPalmS HRAS (rasD): with S-farnesyl-L-cysteine methyl ester at 186, S-palmitoyl-L-cysteine at 181, S-palmitoyl-L-cysteine at 184
  S-Farn-Me-2xPalmS HRAS (rasG): with S-farnesyl-L-cysteine methyl ester at 186, S-palmitoyl-L-cysteine at 181, S-palmitoyl-L-cysteine at 184
  Homologues of S-Farn-Me KRAS4B = any of S-Farn-Me KRAS4B (rasD), S-Farn-Me KRAS4B (rasG), S-Farn-Me KRAS4B (rasB), S-Farn-Me KRAS4B (rasC), S-Farn-Me KRAS4B (rasS), S-Farn-Me KRAS4B (DDB_G0293786), S-Farn-Me KRAS4B (rsmA), S-Farn-Me KRAS4B (rsmB), S-Farn-Me KRAS4B (DDB_G0280437), S-Farn-Me KRAS4B (rasZ), S-Farn-Me KRAS4B (rasU), S-Farn-Me KRAS4B (rasY), S-Farn-Me KRAS4B (rasX), S-Farn-Me KRAS4B (rasV), S-Farn-Me KRAS4B (rasW)
  S-Farn-Me KRAS4B (rasD): with S-farnesyl-L-cysteine methyl ester at 185
  S-Farn-Me KRAS4B (rasG): with S-farnesyl-L-cysteine methyl ester at 185
  S-Farn-Me KRAS4B (rasB): with S-farnesyl-L-cysteine methyl ester at 185
  S-Farn-Me KRAS4B (rasC): with S-farnesyl-L-cysteine methyl ester at 185
  S-Farn-Me KRAS4B (rasS): with S-farnesyl-L-cysteine methyl ester at 185
  S-Farn-Me KRAS4B (DDB_G0293786): with S-farnesyl-L-cysteine methyl ester at 185
  S-Farn-Me KRAS4B (rsmA): with S-farnesyl-L-cysteine methyl ester at 185
  S-Farn-Me KRAS4B (rsmB): with S-farnesyl-L-cysteine methyl ester at 185
  S-Farn-Me KRAS4B (DDB_G0280437): with S-farnesyl-L-cysteine methyl ester at 185
  S-Farn-Me KRAS4B (rasZ): with S-farnesyl-L-cysteine methyl ester at 185
  S-Farn-Me KRAS4B (rasU): with S-farnesyl-L-cysteine methyl ester at 185
  S-Farn-Me KRAS4B (rasY): with S-farnesyl-L-cysteine methyl ester at 185
  S-Farn-Me KRAS4B (rasX): with S-farnesyl-L-cysteine methyl ester at 185
  S-Farn-Me KRAS4B (rasV): with S-farnesyl-L-cysteine methyl ester at 185
  S-Farn-Me KRAS4B (rasW): with S-farnesyl-L-cysteine methyl ester at 185
  YWHAB dimer = complex of 2 Ghost homologue of YWHAB
  'activator' RAFs = any of Homologues of p-S446,S729-BRAF, Homologues of p-S299,S302,T452,T455,S582 ARAF, Homologues of p-S338,Y341,T491,S494,S621 RAF1, Homologues of p-S446,T599,S602,S729 BRAF, Homologues of p-S311,Y602 KSR1
  Homologues of p-S446,S729-BRAF = any of p-S446,S729-BRAF (arkA), p-S446,S729-BRAF (drkD), p-S446,S729-BRAF (DDB_G0278535)
  p-S446,S729-BRAF (arkA): with O-phospho-L-serine at 446, O-phospho-L-serine at 729
  p-S446,S729-BRAF (drkD): with O-phospho-L-serine at 446, O-phospho-L-serine at 729
  p-S446,S729-BRAF (DDB_G0278535): with O-phospho-L-serine at 446, O-phospho-L-serine at 729
  Homologues of p-S299,S302,T452,T455,S582 ARAF = any of p-S299,S302,T452,T455,S582 ARAF (arkA), p-S299,S302,T452,T455,S582 ARAF (drkD), p-S299,S302,T452,T455,S582 ARAF (DDB_G0278535)
  p-S299,S302,T452,T455,S582 ARAF (arkA): with O-phospho-L-serine at 582, O-phospho-L-serine at 299, O4'-phospho-L-tyrosine at 302, O-phospho-L-threonine at 452, O-phospho-L-threonine at 455
  p-S299,S302,T452,T455,S582 ARAF (drkD): with O-phospho-L-serine at 582, O-phospho-L-serine at 299, O4'-phospho-L-tyrosine at 302, O-phospho-L-threonine at 452, O-phospho-L-threonine at 455
  p-S299,S302,T452,T455,S582 ARAF (DDB_G0278535): with O-phospho-L-serine at 582, O-phospho-L-serine at 299, O4'-phospho-L-tyrosine at 302, O-phospho-L-threonine at 452, O-phospho-L-threonine at 455
  Homologues of p-S338,Y341,T491,S494,S621 RAF1 = any of p-S338,Y341,T491,S494,S621 RAF1 (arkA), p-S338,Y341,T491,S494,S621 RAF1 (drkD), p-S338,Y341,T491,S494,S621 RAF1 (DDB_G0278535)
  p-S338,Y341,T491,S494,S621 RAF1 (arkA): with O-phospho-L-serine at 621, O4'-phospho-L-tyrosine at 341, O-phospho-L-serine at 338, O-phospho-L-threonine at 491, O-phospho-L-serine at 494
  p-S338,Y341,T491,S494,S621 RAF1 (drkD): with O-phospho-L-serine at 621, O4'-phospho-L-tyrosine at 341, O-phospho-L-serine at 338, O-phospho-L-threonine at 491, O-phospho-L-serine at 494
  p-S338,Y341,T491,S494,S621 RAF1 (DDB_G0278535): with O-phospho-L-serine at 621, O4'-phospho-L-tyrosine at 341, O-phospho-L-serine at 338, O-phospho-L-threonine at 491, O-phospho-L-serine at 494
  Homologues of p-S446,T599,S602,S729 BRAF = any of p-S446,T599,S602,S729 BRAF (arkA), p-S446,T599,S602,S729 BRAF (drkD), p-S446,T599,S602,S729 BRAF (DDB_G0278535)
  p-S446,T599,S602,S729 BRAF (arkA): with O-phospho-L-serine at 446, O-phospho-L-serine at 729, O-phospho-L-threonine at 599, O-phospho-L-serine at 602
  p-S446,T599,S602,S729 BRAF (drkD): with O-phospho-L-serine at 446, O-phospho-L-serine at 729, O-phospho-L-threonine at 599, O-phospho-L-serine at 602
  p-S446,T599,S602,S729 BRAF (DDB_G0278535): with O-phospho-L-serine at 446, O-phospho-L-serine at 729, O-phospho-L-threonine at 599, O-phospho-L-serine at 602
  Homologues of p-S311,Y602 KSR1 = any of p-S311,Y602 KSR1 (splA), p-S311,Y602 KSR1 (splB), p-S311,Y602 KSR1 (DDB_G0267566), p-S311,Y602 KSR1 (kinX), p-S311,Y602 KSR1 (DDB_G0291516), p-S311,Y602 KSR1 (DDB_G0291664), p-S311,Y602 KSR1 (DDB_G0290621), p-S311,Y602 KSR1 (DDB_G0290471), p-S311,Y602 KSR1 (kinY), p-S311,Y602 KSR1 (DDB_G0288147), p-S311,Y602 KSR1 (7tmk1), p-S311,Y602 KSR1 (phg2), p-S311,Y602 KSR1 (DDB_G0283397), p-S311,Y602 KSR1 (DDB_G0282963), p-S311,Y602 KSR1 (DDB_G0282895), p-S311,Y602 KSR1 (drkC), p-S311,Y602 KSR1 (DDB_G0280461), p-S311,Y602 KSR1 (roco6), p-S311,Y602 KSR1 (zak2), p-S311,Y602 KSR1 (DDB_G0272254), p-S311,Y602 KSR1 (DDB_G0272092), p-S311,Y602 KSR1 (gefX), p-S311,Y602 KSR1 (roco7), p-S311,Y602 KSR1 (DDB_G0267686), p-S311,Y602 KSR1 (roco11), p-S311,Y602 KSR1 (roco4), p-S311,Y602 KSR1 (zakA), p-S311,Y602 KSR1 (DDB_G0275165), p-S311,Y602 KSR1 (spkA-1), p-S311,Y602 KSR1 (qkgA-1)
  p-S311,Y602 KSR1 (splA): with O-phospho-L-serine at 311, O4'-phospho-L-tyrosine at 602
  p-S311,Y602 KSR1 (splB): with O-phospho-L-serine at 311, O4'-phospho-L-tyrosine at 602
  p-S311,Y602 KSR1 (DDB_G0267566): with O-phospho-L-serine at 311, O4'-phospho-L-tyrosine at 602
  p-S311,Y602 KSR1 (kinX): with O-phospho-L-serine at 311, O4'-phospho-L-tyrosine at 602
  p-S311,Y602 KSR1 (DDB_G0291516): with O-phospho-L-serine at 311, O4'-phospho-L-tyrosine at 602
  p-S311,Y602 KSR1 (DDB_G0291664): with O-phospho-L-serine at 311, O4'-phospho-L-tyrosine at 602
  p-S311,Y602 KSR1 (DDB_G0290621): with O-phospho-L-serine at 311, O4'-phospho-L-tyrosine at 602
  p-S311,Y602 KSR1 (DDB_G0290471): with O-phospho-L-serine at 311, O4'-phospho-L-tyrosine at 602
  p-S311,Y602 KSR1 (kinY): with O-phospho-L-serine at 311, O4'-phospho-L-tyrosine at 602
  p-S311,Y602 KSR1 (DDB_G0288147): with O-phospho-L-serine at 311, O4'-phospho-L-tyrosine at 602
  p-S311,Y602 KSR1 (7tmk1): with O-phospho-L-serine at 311, O4'-phospho-L-tyrosine at 602
  p-S311,Y602 KSR1 (phg2): with O-phospho-L-serine at 311, O4'-phospho-L-tyrosine at 602
  p-S311,Y602 KSR1 (DDB_G0283397): with O-phospho-L-serine at 311, O4'-phospho-L-tyrosine at 602
  p-S311,Y602 KSR1 (DDB_G0282963): with O-phospho-L-serine at 311, O4'-phospho-L-tyrosine at 602
  p-S311,Y602 KSR1 (DDB_G0282895): with O-phospho-L-serine at 311, O4'-phospho-L-tyrosine at 602
  p-S311,Y602 KSR1 (drkC): with O-phospho-L-serine at 311, O4'-phospho-L-tyrosine at 602
  p-S311,Y602 KSR1 (DDB_G0280461): with O-phospho-L-serine at 311, O4'-phospho-L-tyrosine at 602
  p-S311,Y602 KSR1 (roco6): with O-phospho-L-serine at 311, O4'-phospho-L-tyrosine at 602
  p-S311,Y602 KSR1 (zak2): with O-phospho-L-serine at 311, O4'-phospho-L-tyrosine at 602
  p-S311,Y602 KSR1 (DDB_G0272254): with O-phospho-L-serine at 311, O4'-phospho-L-tyrosine at 602
  p-S311,Y602 KSR1 (DDB_G0272092): with O-phospho-L-serine at 311, O4'-phospho-L-tyrosine at 602
  p-S311,Y602 KSR1 (gefX): with O-phospho-L-serine at 311, O4'-phospho-L-tyrosine at 602
  p-S311,Y602 KSR1 (roco7): with O-phospho-L-serine at 311, O4'-phospho-L-tyrosine at 602
  p-S311,Y602 KSR1 (DDB_G0267686): with O-phospho-L-serine at 311, O4'-phospho-L-tyrosine at 602
  p-S311,Y602 KSR1 (roco11): with O-phospho-L-serine at 311, O4'-phospho-L-tyrosine at 602
  p-S311,Y602 KSR1 (roco4): with O-phospho-L-serine at 311, O4'-phospho-L-tyrosine at 602
  p-S311,Y602 KSR1 (zakA): with O-phospho-L-serine at 311, O4'-phospho-L-tyrosine at 602
  p-S311,Y602 KSR1 (DDB_G0275165): with O-phospho-L-serine at 311, O4'-phospho-L-tyrosine at 602
  p-S311,Y602 KSR1 (spkA-1): with O-phospho-L-serine at 311, O4'-phospho-L-tyrosine at 602
  p-S311,Y602 KSR1 (qkgA-1): with O-phospho-L-serine at 311, O4'-phospho-L-tyrosine at 602
  activated RAF/KSR1 = any of Homologues of p-S338,Y341,T491,S494,S621 RAF1, Homologues of p-S446,T599,S602,S729 BRAF, Homologues of p-S299,S302,T452,T455,S582 ARAF, p-S311,T602 KSR1:MARK3
  p-S311,T602 KSR1:MARK3 = complex of Homologues of MARK3, Homologues of p-S311,Y602 KSR1
  activated RAF:scaffold:MAP2K:MAPK complex = complex of MAP2K homo/heterodimers, MAPKs, RAF/MAPK scaffolds, p21 RAS:GTP:activated RAF homo/heterodimer complexes
  p21 RAS:GTP:activated RAF1 homo/heterodimer:PEBP1 = complex of p21RAS:GTP:activated RAF1 homo/heterodimer, Homologues of PEBP1
  p21RAS:GTP:activated RAF1 homo/heterodimer = complex of Homologues of p-S338,Y341,T491,S494,S621 RAF1, YWHAB dimer, 'activator' RAFs, p21 RAS:GTP
  Homologues of PEBP1 = any of PEBP1 (DDB_G0283803), PEBP1 (DDB_G0275583)
PMID: 15543157, 22177953, 19091303, 17496912, 9858547, 10409742, 19219045, 10725339, 12832465, 22569528, 14970219, 21779496, 12473660, 10209122, 7565670, 14636584, 10891492, 17563371, 16135787, 19279408
Followed by: step 8, step 2

Reaction 2: RAF phosphorylates MAP2K dimer
Reaction: activated RAF:scaffold:MAP2K:MAPK complex [plasma membrane] + 2 ATP [cytosol] → activated RAF:scaffold:p-2S MAP2K:MAPK complex [plasma membrane] + 2 ADP [cytosol]
Catalyst: activated RAF:scaffold:MAP2K:MAPK complex [plasma membrane], protein serine/threonine kinase activity (EC 2.7.11.-)
Negative regulators: activated RAF:scaffold:MAP2K:MAPK complex:dual mechanism MAP2K inhibitors [plasma membrane] | p21RAS:GTP:homo/heterodimerized RAF complex:RAF dimer inhibitors [plasma membrane]
Where:
  activated RAF:scaffold:p-2S MAP2K:MAPK complex = complex of MAPKs, p-2S MAP2K homo/heterodimers, RAF/MAPK scaffolds, p21 RAS:GTP:activated RAF homo/heterodimer complexes
  p-2S MAP2K homo/heterodimers = any of p-2S MAP2K1:p-2S MAPK2K2 heterodimer, p-S218,S222 MAP2K1 dimer, p-S222,S226 MAP2K2 dimer
  p-2S MAP2K1:p-2S MAPK2K2 heterodimer = complex of p-S222,S226-MAP2K2 (nek4), p-S218,S222-MAP2K1 (nek4)
  p-S222,S226-MAP2K2 (nek4): with O-phospho-L-serine at 222, O-phospho-L-serine at 226
  p-S218,S222-MAP2K1 (nek4): with O-phospho-L-serine at 218, O-phospho-L-serine at 222
  p-S218,S222 MAP2K1 dimer = complex of 2 p-S218,S222-MAP2K1 (nek4)
  p-S222,S226 MAP2K2 dimer = complex of 2 p-S222,S226-MAP2K2 (nek4)
  activated RAF:scaffold:MAP2K:MAPK complex:dual mechanism MAP2K inhibitors = complex of activated RAF:scaffold:MAP2K:MAPK complex, dual mechanism MAP2K1/2 inhibitors
  dual mechanism MAP2K1/2 inhibitors = any of trametinib, GDC-0623, RO 5126766
  trametinib = trametinib [Guide to Pharmacology:6495]
  GDC-0623 = GDC-0623 [Guide to Pharmacology:9909]
  RO 5126766 = RO 5126766 [PubChem Compound:16719221]
  p21RAS:GTP:homo/heterodimerized RAF complex:RAF dimer inhibitors = complex of RAF dimer inhibitors, p21 RAS:GTP:homo/heterodimerized RAF complex
  RAF dimer inhibitors = any of TAK-580, TAK-632, LY3009120
  TAK-580 = TAK-580 [Guide to Pharmacology:9977]
  TAK-632 = TAK-632 [Guide to Pharmacology:10387]
  LY3009120 = LY3009120 [Guide to Pharmacology:8943]
  p21 RAS:GTP:homo/heterodimerized RAF complex = complex of dephosphorylated "receiver" RAF/KSR1, p21 RAS:GTP:'activator' RAF:YWHAB dimer
  dephosphorylated "receiver" RAF/KSR1 = any of Homologues of p-S446,S729-BRAF, Homologues of p-S582 ARAF, Homologues of p-S621-RAF1, p-S311 KSR1:MARK3
  Homologues of p-S582 ARAF = any of p-S582 ARAF (arkA), p-S582 ARAF (drkD), p-S582 ARAF (DDB_G0278535)
  p-S582 ARAF (arkA): with O-phospho-L-serine at 582
  p-S582 ARAF (drkD): with O-phospho-L-serine at 582
  p-S582 ARAF (DDB_G0278535): with O-phospho-L-serine at 582
  Homologues of p-S621-RAF1 = any of p-S621-RAF1 (arkA), p-S621-RAF1 (drkD), p-S621-RAF1 (DDB_G0278535)
  p-S621-RAF1 (arkA): with O-phospho-L-serine at 621
  p-S621-RAF1 (drkD): with O-phospho-L-serine at 621
  p-S621-RAF1 (DDB_G0278535): with O-phospho-L-serine at 621
  p21 RAS:GTP:'activator' RAF:YWHAB dimer = complex of 'activator' RAF:YWHAB dimer, p21 RAS:GTP
  'activator' RAF:YWHAB dimer = complex of 'activator' RAFs, YWHAB dimer
PMID: 9020159, 8157000, 22177953, 7565670, 7935411, 7565795, 7929275, 8051079, 7731720
Followed by: step 6, step 7, step 3

Reaction 3: MAP2Ks phosphorylate MAPKs
Reaction: activated RAF:scaffold:p-2S MAP2K:MAPK complex [plasma membrane] + 2 ATP [cytosol] → activated RAF:scaffold:p-2S MAP2K:p-2T MAPK complex [plasma membrane] + 2 ADP [cytosol]
Catalyst: activated RAF:scaffold:p-2S MAP2K:MAPK complex [plasma membrane], protein serine/threonine kinase activity (active unit: p-2S MAP2K homo/heterodimers) (EC 2.7.11.-)
Negative regulators: activated RAF:scaffold:p-2S MAP2K:MAPK:single mechanism MAP2K inhibitors [plasma membrane] | activated RAF:scaffold:MAP2K:MAPK complex:dual mechanism MAP2K inhibitors [plasma membrane] | activated RAF:scaffold:p-2S MAP2K:MAPK:dual mechanism MAPK inhibitors [plasma membrane]
Where:
  activated RAF:scaffold:p-2S MAP2K:p-2T MAPK complex = complex of p-T,Y MAPKs, p-2S MAP2K homo/heterodimers, RAF/MAPK scaffolds, p21 RAS:GTP:activated RAF homo/heterodimer complexes
  p-T,Y MAPKs = any of p-T202,Y204-MAPK3 (glkA), p-T185,Y187-MAPK1 (glkA)
  p-T202,Y204-MAPK3 (glkA): with O-phospho-L-threonine at 202, O4'-phospho-L-tyrosine at 204
  p-T185,Y187-MAPK1 (glkA): with O-phospho-L-threonine at 185, O4'-phospho-L-tyrosine at 187
  activated RAF:scaffold:p-2S MAP2K:MAPK:single mechanism MAP2K inhibitors = complex of activated RAF:scaffold:p-2S MAP2K:MAPK complex, single mechanism MAP2K1/2 inhibitors
  single mechanism MAP2K1/2 inhibitors = any of cobimetinib, binimetinib, selumetinib, PD 0325901, Cl-1040, pimasertib, refametinib
  cobimetinib = cobimetinib [Guide to Pharmacology:7626]
  binimetinib = binimetinib [Guide to Pharmacology:7921]
  selumetinib = selumetinib [Guide to Pharmacology:5665]
  PD 0325901 = PD 0325901 [Guide to Pharmacology:7935]
  Cl-1040 = CI-1040 [Guide to Pharmacology:5676]
  pimasertib = pimasertib [Guide to Pharmacology:7872]
  refametinib = refametinib [Guide to Pharmacology:7942]
  activated RAF:scaffold:p-2S MAP2K:MAPK:dual mechanism MAPK inhibitors = complex of activated RAF:scaffold:p-2S MAP2K:MAPK complex, dual mechanism MAPK inhibitors
  dual mechanism MAPK inhibitors = any of SCH772984, MK-8353
  SCH772984 = SCH772984 [Guide to Pharmacology:8056]
  MK-8353 = MK-8353 [Guide to Pharmacology:9974]
PMID: 19242111, 22569528, 16879721, 3287375
Followed by: step 5, step 4

Reaction 4: Single mechanism MAPK inhibitors bind phosphorylated MAPK
Reaction: single mechanism MAPK inhibitors [cytosol] + activated RAF:scaffold:p-2S MAP2K:p-2T MAPK complex [plasma membrane] → activated RAF:scaffold:p-2S MAP2K:p-2T MAPK:single mechanism MAPK inhibitors [plasma membrane]
Where:
  single mechanism MAPK inhibitors = any of ulixertinib, ravoxertinib, VTX-11e
  ulixertinib = ulixertinib [Guide to Pharmacology:9210]
  ravoxertinib = ravoxertinib [Guide to Pharmacology:9229]
  VTX-11e = VTX-11e [Guide to Pharmacology:9375]
  activated RAF:scaffold:p-2S MAP2K:p-2T MAPK:single mechanism MAPK inhibitors = complex of single mechanism MAPK inhibitors, activated RAF:scaffold:p-2S MAP2K:p-2T MAPK complex
PMID: 28939558, 27227380, 25435214

Reaction 5: Dissociation of RAS:RAF complex
Reaction: activated RAF:scaffold:p-2S MAP2K:p-2T MAPK complex [plasma membrane] → p-T,Y MAPKs [cytosol] + p21RAS:GTP:activated RAF homo/heterodimers [plasma membrane] + p-2S MAP2K homo/heterodimers [cytosol] + RAF/MAPK scaffolds [cytosol]
Where:
  p21RAS:GTP:activated RAF homo/heterodimers = complex of YWHAB dimer, activated RAF/KSR1, 'activator' RAFs, p21 RAS:GTP
PMID: 24937142, 20858867, 15520807, 21779496
Leads on, in another pathway, to: p-T,Y MAPKs dimerize (in Frs2-mediated activation)

Reaction 6: Dual mechanism MAPK inhibitors bind MAPKs
Reaction: activated RAF:scaffold:p-2S MAP2K:MAPK complex [plasma membrane] + dual mechanism MAPK inhibitors [cytosol] → activated RAF:scaffold:p-2S MAP2K:MAPK:dual mechanism MAPK inhibitors [plasma membrane]
PMID: 29467321, 25195011, 30794926, 30034615, 25313996, 25435214, 23614898

Reaction 7: Single mechanism MAP2K inhibitors bind phosphorylated MAP2Ks
Reaction: activated RAF:scaffold:p-2S MAP2K:MAPK complex [plasma membrane] + single mechanism MAP2K1/2 inhibitors [cytosol] → activated RAF:scaffold:p-2S MAP2K:MAPK:single mechanism MAP2K inhibitors [plasma membrane]
PMID: 23934108, 25435214

Reaction 8: Dual mechanism MAP2K inhibitors bind MAP2Ks
Reaction: activated RAF:scaffold:MAP2K:MAPK complex [plasma membrane] + dual mechanism MAP2K1/2 inhibitors [cytosol] → activated RAF:scaffold:MAP2K:MAPK complex:dual mechanism MAP2K inhibitors [plasma membrane]
PMID: 24746704, 23667175, 23934108, 25435214

Reaction 9: WDR83:LAMTOR2:LAMTOR3 binds MAPK components
Reaction: activated RAF homo/heterodimer [cytosol] + MAP2K homo/heterodimers [cytosol] + MAPKs [cytosol] + WDR83:LAMTOR2:LAMTOR3 [endosome membrane] → WDR83:LAMTOR2:LAMTOR3:activated RAF:MAP2K:MAPK complex [endosome membrane]
Where:
  activated RAF homo/heterodimer = complex of 2 activated RAF monomer
  activated RAF monomer = any of Homologues of p-S446,T599,S602,S729 BRAF, Homologues of p-S338,Y341,T491,S494,S621 RAF1, Homologues of p-S299,S302,T452,T455,S582 ARAF
  WDR83:LAMTOR2:LAMTOR3 = complex of LAMTOR3 (DDB_G0274833), morg1, mapbpip
  WDR83:LAMTOR2:LAMTOR3:activated RAF:MAP2K:MAPK complex = complex of activated RAF homo/heterodimer, MAP2K homo/heterodimers, MAPKs, WDR83:LAMTOR2:LAMTOR3
PMID: 9733512, 12479806, 15547943, 15118098, 17178906, 21779496
Followed by: step 10

Reaction 10: MAP2Ks and MAPKs are phosphorylated at the endosome membrane
Reaction: WDR83:LAMTOR2:LAMTOR3:activated RAF:MAP2K:MAPK complex [endosome membrane] + 4 ATP [cytosol] → WDR83:LAMTOR2:LAMTOR3:activated RAF:p-2S MAP2K:p-T,Y MAPK complex [endosome membrane] + 4 ADP [cytosol]
Where:
  WDR83:LAMTOR2:LAMTOR3:activated RAF:p-2S MAP2K:p-T,Y MAPK complex = complex of activated RAF homo/heterodimer, p-T,Y MAPKs, p-2S MAP2K homo/heterodimers, WDR83:LAMTOR2:LAMTOR3
PMID: 9733512, 12479806, 15547943, 15118098, 17178906, 21779496

Reaction 11: MAP2Ks phosphorylate MAPK at the Golgi membrane
Reaction: IL17RD:p-2S MAP2Ks:MAPKs [Golgi membrane] + 2 ATP [cytosol] → IL17RD:p-2S MAP2Ks:p-T,Y MAPKs [Golgi membrane] + 2 ADP [cytosol]
Catalyst: IL17RD:p-2S MAP2Ks:MAPKs [Golgi membrane], protein serine/threonine/tyrosine kinase activity (active unit: p-2S MAP2K homo/heterodimers) (EC 2.7.12.1)
Where:
  IL17RD:p-2S MAP2Ks:MAPKs = complex of Ghost homologue of IL17RD, MAPKs, p-2S MAP2K homo/heterodimers
  IL17RD:p-2S MAP2Ks:p-T,Y MAPKs = complex of Ghost homologue of IL17RD, p-T,Y MAPKs, p-2S MAP2K homo/heterodimers
PMID: 19091303, 15260967, 15239952

Members (60): 7tmk1, DDB_G0267566, DDB_G0267686, DDB_G0272092, DDB_G0272254, DDB_G0274833, DDB_G0275165, DDB_G0275583, DDB_G0278535, DDB_G0280133, DDB_G0280437, DDB_G0280461, DDB_G0282895, DDB_G0282963, DDB_G0283397, DDB_G0283803, DDB_G0288147, DDB_G0289033, DDB_G0290471, DDB_G0290621, DDB_G0291516, DDB_G0291664, DDB_G0293786, arkA, drkC, drkD, gapA, gefX, glkA, kinX, kinY, mapbpip, morg1, mrkA, nek4, phg2, qkgA-1, rasB, rasC, rasD, rasG, rasS, rasU, rasV, rasW, rasX, rasY, rasZ, rgaA, roco11, roco4, roco6, roco7, rsmA, rsmB, spkA-1, splA, splB, zak2, zakA